Organism: Allomyces macrogynus ATCC 38327. Proteins placed by automatic annotation (unreviewed entries).

Member: trehalose-phosphatase (EC 3.1.3.12). Genes: AMAG_15451 (A0A0L0T7I8)
  alpha,alpha-trehalose 6-phosphate + H2O = alpha,alpha-trehalose + phosphate [RHEA:23420]

Pathway: trehalose biosynthesis (glycan biosynthesis) in Allomyces macrogynus ATCC 38327.
